A KEGG organism pathway
Organism: Cydia strobilella (spruce-seed moth) (Eukaryotes > Animals > Insects > Lepidoptera)
Derived from the reference map by orthology, which does not show that the pathway is active here.

[Interactions and regulation (reference wiring, genes placed by orthology)]
dpp activates tkv/sax.
tkv/sax activates Mad by phosphorylation.
tkv/sax binds 134752731 [BMPR2] and fra.
Actbeta activates tkv/sax.
134743043 [GREM] inhibits dpp/gbb.
dpp/gbb activates 134752731 [BMPR2].
sog inhibits dpp/gbb.
Mad activates Med.
134745948 [BAMBI] inhibits tkv/sax.
The complex of Med + Mad induces expression of emc.
rl inhibits Mad and Smox.
Smox activates Med.
l(2)k09913 inhibits Mad.
134743697 [LEMD3] inhibits Mad and Smox.
134745948 [BAMBI] inhibits babo.
babo activates Smox by phosphorylation.
Dad inhibits Smox and Mad.
Dad binds Smurf.
Smurf inhibits babo.
The complex of Med + Smox activates the complex of Dp + 134742492 [E2F4_5] + 134749531 [RBL1].
The complex of Dp + 134742492 [E2F4_5] + 134749531 [RBL1] represses expression of Myc.
The complex of SkpA + Cul1 + Roc1a inhibits Smox.
Snoo binds HDAC1.
The complex of Snoo + HDAC1 inhibits Med.
134749700 [FST] inhibits Actbeta.
Actbeta activates 134750005 [ACVR2B].
134745948 [BAMBI] inhibits sax.
sax activates Smox by phosphorylation.
Rho1 activates rock1.
mts/Pp2A-29B activates S6k by dephosphorylation.

[Genes]
SkpA (134741552): S-phase kinase-associated protein 1 [K03094]
Cul1 (134752797): cullin 1 [K03347]
Pp2A-29B (134750643): serine/threonine-protein phosphatase 2A regulatory subunit A [K03456]
Roc1a (134741555): RING-box protein 1A [K03868; EC 2.3.2.32]
rl (134742007): mitogen-activated protein kinase ERK-A [K04371; EC 2.7.11.24]
Myc (134745385): Myc proto-oncogene protein [K04377]
mts (134746737): serine/threonine-protein phosphatase 2A catalytic subunit beta isoform [K04382; EC 3.1.3.16]
nej (134741326): LOW QUALITY PROTEIN: CREB-binding protein-like [K04498; EC 2.3.1.48]
Med (134754142): mothers against decapentaplegic homolog 4 [K04501]
Rho1 (134749546): Ras homolog gene family, member A [K04513]
rock1 (134740765): rho-associated protein kinase 2 [K04514; EC 2.7.11.39]
sog (134746079): chordin [K04657]
134749700: follistatin [K04661]
dpp (134742712): bone morphogenetic protein 4 [K04662]
134752731: uncharacterized protein LOC134752731 [K04671; EC 2.7.11.30]
babo (134755122): TGF-beta receptor type-1 isoform X1 [K04674; EC 2.7.11.30]
sax (134750829): activin receptor type-1 [K04675; EC 2.7.11.30]
Mad (134746260): mothers against decapentaplegic homolog 1 [K04676]
Dad (134755367): mothers against decapentaplegic homolog 6 [K04677]
Smurf (134744310): E3 ubiquitin-protein ligase SMURF2 [K04678; EC 2.3.2.26]
134749531: retinoblastoma-like protein 1 [K04681]
134742492: transcription factor E2F4/5 [K04682]
Dp (134740596): transcription factor Dp-1 [K04683]
S6k (134742476): ribosomal protein S6 kinase beta-1 [K04688; EC 2.7.11.1]
HDAC1 (134745450): histone deacetylase HDAC1 [K06067; EC 3.5.1.98]
fra (134752587): neogenin [K06766]
134745948: BMP and activin membrane-bound inhibitor [K10162]
tkv (134746802): bone morphogenetic protein receptor type-1B isoform X1 [K13578; EC 2.7.11.30]
134750005: activin receptor type-2B-like [K13596; EC 2.7.11.30]
gbb (134740992): bone morphogenetic protein 7 [K16621]
emc (134745460): DNA-binding protein inhibitor ID, other [K17696]
134743697: inner nuclear membrane protein Man1 [K19410]
Actbeta (134747960): inhibin beta B chain [K22687]
134743043: gremlin [K23318]
Smox (134752925): mothers against decapentaplegic homolog 3 [K23605]
Snoo (134746487): Ski oncogene [K26503]
l(2)k09913 (134747326): transmembrane protein 53 [K28359]

This pathway is TGF-beta signaling pathway - Cydia strobilella (spruce-seed moth).
KEGG pathway cstb04350
Class: Environmental Information Processing > Signal transduction
